Organism: Prunus persica

Inferred computationally, by protein orthology, from the curated rice pathway; names of forms and residue numbers follow that pathway's proteins.

Steps, following the curated links (steps without a link are placed after those that make their inputs):

Reaction 1: Conversion of InsP3 into InsP4
I(3,4,6)P3 + ATP -> I(3,4,5,6)P4 + ADP
Location: cytosol
Catalysed by: ITPK, inositol-1,3,4-trisphosphate 5-kinase activity (EC 2.7.1.159)
Where:
  I(3,4,6)P3 = 1D-myo-inositol 3,4,6-trisphosphate
  I(3,4,5,6)P4 = 1D-myo-inositol 3,4,5,6-tetrakisphosphate(8-)
  ITPK = any of LOC18767691, Homologues of ITPK5, LOC18769098
  Homologues of ITPK5 = any of LOC18785753, LOC18777458
Followed by: step 2

Reaction 2: Conversion of InsP4 into InsP5
I(3,4,5,6)P4 + ATP -> I(1,3,4,5,6)P5 + ADP
Location: cytosol
Catalysed by: ITPK, inositol-3,4,5,6-tetrakisphosphate 1-kinase activity (EC 2.7.1.134)
Where:
  I(1,3,4,5,6)P5 = myo-inositol 1,3,4,5,6-pentakisphosphate(10-)

Reaction 3: Conversion of Glu-6P into Inositol-3P
Glc6P -> I3P
Location: cytosol
Catalysed by: LOC18774523, inositol-3-phosphate synthase activity (EC 5.5.1.4)
Where:
  Glc6P = D-glucopyranose 6-phosphate
  I3P = 1D-myo-inositol 3-phosphate

Reaction 4: Conversion of Inositol-3P into Myo-Inositol
I3P + H2O -> Ins + Pi
Location: cytosol
Catalysed by: GPP, inositol monophosphate 1-phosphatase activity (EC 3.1.3.25)
Where:
  Ins = myo-inositol

Genes (6): GPP, LOC18767691, LOC18769098, LOC18774523, LOC18777458, LOC18785753

Pathway: Phytic acid biosynthesis (lipid-independent)
Plant Reactome R-PPE-1119434; GO: obsolete myo-inositol hexakisphosphate biosynthetic process, lipid-independent (GO:0033548)

Parent pathway: Phytic acid biosynthesis